IMP biosynthesis via salvage pathway in Scopulibacillus darangshiensis

Class: Purine metabolism. Proteins placed by automatic annotation (unreviewed entries).

Sub-pathway: IMP from hypoxanthine
Step 1 of 1: hypoxanthine phosphoribosyltransferase (EC 2.4.2.8). Genes: EV207_1354 (A0A4R2NML2)
  GMP + diphosphate = guanine + 5-phospho-alpha-D-ribose 1-diphosphate [RHEA:25424]
  IMP + diphosphate = hypoxanthine + 5-phospho-alpha-D-ribose 1-diphosphate [RHEA:17973]
